Nucleotides and nucleic acids in Bacillus cecembensis DSM 21993
Subsystem of EMBL GEMs Bacillus cecembensis DSM 21993, a genome-scale metabolic model of Bacillus cecembensis DSM 21993. It holds 13 reactions and 8 genes.
The model file names no subsystems; reactions are grouped by the subsystem or pathway that their identifiers have in BiGG, VMH, KEGG or MetaCyc, so a group may be only a fragment of its pathway.

reaction | equation | compartment | EC | gene rule | PMID
3  nucleotidase  3  AMP | H2O + 3'-AMP -> Adenosine + Phosphate | cytosol | 3.1.3.6 | WP_057983274.1 | -
3  nucleotidase  3  UMP | H2O + 3'-UMP -> Phosphate + Uridine | cytosol | 3.1.3.6 | WP_057983274.1 | -
3  nucleotidase  3  cMP | H2O + 3'-cmp -> Cytidine + Phosphate | cytosol | 3.1.3.6 | WP_057983274.1 | -
3  nucleotidase  guanosine 3  phosphate | H2O + 3'-GMP -> Guanosine + Phosphate | cytosol | 3.1.3.6 | WP_057983274.1 | -
Deoxycytidine kinase | ATP + Deoxycytidine -> ADP + DCMP + H+ | cytosol | 2.7.1.145, 2.7.1.213, 2.7.1.74 | WP_057990080.1 | -
Deoxyinosine kinase | ATP + Deoxyinosine -> ADP + DIMP | cytosol | - | WP_057990081.1 | -
NAD kinase  GTP | GTP + NAD+ -> GDP + H+ + NADP+ | cytosol | 2.7.1.23 | WP_057984250.1 | -
NAD kinase  dATP | DATP + NAD+ -> DADP + H+ + NADP+ | cytosol | 2.7.1.23 | WP_057984250.1 | -
NAD kinase  dGTP | DGTP + NAD+ -> DGDP + H+ + NADP+ | cytosol | 2.7.1.23 | WP_057984250.1 | -
NAD kinase  dCTP | DCTP + NAD+ -> DCDP + H+ + NADP+ | cytosol | 2.7.1.23 | WP_057984250.1 | -
NAD kinase  dTTP | DTTP + NAD+ -> DTDP + H+ + NADP+ | cytosol | 2.7.1.23 | WP_057984250.1 | -
Phosphoribosylformylglycinamidine synthase | ATP + N2-Formyl-N1-(5-phospho-D-ribosyl)glycinamide + L-Glutamine + H2O -> ADP + 2-(Formamido)-N1-(5-phospho-D-ribosyl)acetamidine + L-Glutamate + 2 H+ + Phosphate | cytosol | 6.3.5.3 | WP_057984871.1 and WP_057984874.1 and WP_057984876.1 | -
Phosphoribosylaminoimidazole synthetase | ATP + 2-(Formamido)-N1-(5-phospho-D-ribosyl)acetamidine -> ADP + 5-amino-1-(5-phospho-D-ribosyl)imidazole + H+ + Phosphate | cytosol | 6.3.3.1 | WP_057984865.1 | -